L-kynurenine degradation in Hymenobacter jeollabukensis

Class: Amino-acid degradation. Proteins placed by automatic annotation (unreviewed entries).

Sub-pathway: L-alanine and anthranilate from L-kynurenine
Step 1 of 1: kynureninase (EC 3.7.1.3). Genes: kynU (FDY95_05640, A0A5R8WU26)
  L-kynurenine + H2O = anthranilate + L-alanine + H(+) [RHEA:16813]
  3-hydroxy-L-kynurenine + H2O = 3-hydroxyanthranilate + L-alanine + H(+) [RHEA:25143]
